N-acetylmuramate degradation in Bacillus thuringiensis

Class: Amino-sugar metabolism. Proteins placed by automatic annotation (unreviewed entries).

Member: N-acetylmuramic acid 6-phosphate etherase (EC 4.2.1.126). Genes: murQ (CAB88_03790, A0A1W6WJ11)
  N-acetyl-D-muramate 6-phosphate + H2O = N-acetyl-D-glucosamine 6-phosphate + (R)-lactate [RHEA:26410]
